EMBL GEMs Leuconostoc fallax KCTC 3537: Nucleotide Salvage Pathway
Organism: Leuconostoc fallax KCTC 3537
57 reactions and 26 genes.
The model file names no subsystems; reactions are grouped by the subsystem or pathway that their identifiers have in BiGG, VMH, KEGG or MetaCyc, so a group may be only a fragment of its pathway.

1. Adenylate kinase, EC 2.7.4.3
   AMP + ATP <-> 2 ADP  (cytosol)
   Genes: WP_010008167.1

2. ATP amine hydrolysis (spontaneous), EC 3.5.4.18
   ATP + H+ + H2O -> ITP + Ammonium  (cytosol)
   Genes: none (spontaneous)

3. Nucleoside-triphosphatase (ITP), EC 3.6.1.5
   H2O + ITP -> H+ + IDP + Phosphate  (cytosol)
   Genes: WP_029508729.1

4. Nucleoside triphosphate pyrophosphorylase (itp), EC 3.6.1.8
   H2O + ITP -> H+ + IMP + Diphosphate  (cytosol)
   Genes: WP_010006670.1 or WP_010007908.1

5. Cytosine deaminase, EC 3.5.4.1
   Cytosine + H+ + H2O -> Ammonium + Uracil  (cytosol)
   Genes: WP_010008121.1

6. Uracil phosphoribosyltransferase, EC 2.4.2.9
   5-Phospho-alpha-D-ribose 1-diphosphate + Uracil -> Diphosphate + UMP  (cytosol)
   Genes: WP_010007602.1 or WP_010008789.1

7. 5'-nucleotidase (UMP), EC 3.1.3.5
   H2O + UMP -> Phosphate + Uridine  (cytosol)
   Genes: WP_010008212.1

8. UMP kinase, EC 2.7.4.4
   ATP + UMP <-> ADP + UDP  (cytosol)
   Genes: WP_010008052.1 or WP_010008400.1

9. Cytidylate kinase (CMP), EC 2.7.4.25
   ATP + CMP <-> ADP + CDP  (cytosol)
   Genes: WP_010008400.1

10. Ribonucleoside-diphosphate reductase (CDP), EC 1.17.4.1
   CDP + Reduced thioredoxin -> DCDP + H2O + Oxidized thioredoxin  (cytosol)
   Genes: WP_010008080.1

11. Cytidylate kinase (dCMP), EC 2.7.4.25
   ATP + DCMP <-> ADP + DCDP  (cytosol)
   Genes: WP_010008400.1

12. Nucleoside-diphosphate kinase (ATP:dCDP), EC 2.7.4.6
   ATP + DCDP <-> ADP + DCTP  (cytosol)

13. Nucleoside triphosphate pyrophosphorylase (dctp), EC 3.6.1.65
   DCTP + H2O -> DCMP + H+ + Diphosphate  (cytosol)
   Genes: WP_010008090.1

14. 5'-nucleotidase (dCMP), EC 3.1.3.89
   DCMP + H2O -> Deoxycytidine + Phosphate  (cytosol)
   Genes: WP_010008212.1

15. Deoxycytidine deaminase, EC 3.5.4.5
   Deoxycytidine + H+ + H2O -> Deoxyuridine + Ammonium  (cytosol)
   Genes: WP_010007343.1

16. Deoxyuridine kinase (ATP:Deoxyuridine), EC 2.7.1.21
   ATP + Deoxyuridine -> ADP + DUMP + H+  (cytosol)
   Genes: WP_010008795.1

17. 5'-nucleotidase (dUMP), EC 3.1.3.89
   DUMP + H2O -> Deoxyuridine + Phosphate  (cytosol)
   Genes: WP_010008212.1

18. Thymidylate synthase, EC 2.1.1.45
   DUMP + 5,10-Methylenetetrahydrofolate -> 7,8-Dihydrofolate + DTMP  (cytosol)
   Genes: WP_010008641.1

19. DTMP kinase, EC 2.7.4.9
   ATP + DTMP <-> ADP + DTDP  (cytosol)
   Genes: WP_010007541.1

20. Nucleoside-diphosphate kinase (ATP:dTDP), EC 2.7.4.6
   ATP + DTDP <-> ADP + DTTP  (cytosol)

21. 5'-nucleotidase (dTMP), EC 3.1.3.89
   DTMP + H2O -> Phosphate + Thymidine  (cytosol)
   Genes: WP_010008212.1

22. Thymidine kinase (ATP:thymidine), EC 2.7.1.21
   ATP + Thymidine -> ADP + DTMP + H+  (cytosol)
   Genes: WP_010008795.1

23. Uridylate kinase (dUMP), EC 2.7.4.9
   ATP + DUMP <-> ADP + DUDP  (cytosol)
   Genes: WP_010007541.1 or WP_010008052.1 or WP_010008400.1

24. Nucleoside-diphosphate kinase (ATP:dUDP), EC 2.7.4.6
   ATP + DUDP <-> ADP + DUTP  (cytosol)

25. DUTP diphosphatase, EC 3.6.1.23
   DUTP + H2O -> DUMP + H+ + Diphosphate  (cytosol)
   Genes: WP_010006918.1

26. Deoxyadenylate kinase, EC 2.7.4.3
   ATP + DAMP <-> ADP + DADP  (cytosol)
   Genes: WP_010008167.1

27. Deoxyguanylate kinase (dGMP:ATP), EC 2.7.4.8
   ATP + DGMP <-> ADP + DGDP  (cytosol)
   Genes: WP_010006642.1 or WP_029508584.1

28. GTP amine hydrolysis (spontaneous)
   GTP + H+ + H2O -> Ammonium + XTP  (cytosol)
   Genes: none (spontaneous)

29. Nucleoside triphosphate pyrophosphorylase (xtp), EC 3.6.1.66
   H2O + XTP -> H+ + Diphosphate + Xanthosine 5'-phosphate  (cytosol)
   Genes: WP_010006670.1 or WP_010007908.1

30. 5'-nucleotidase (XMP), EC 3.1.3.5
   H2O + Xanthosine 5'-phosphate -> Phosphate + Xanthosine  (cytosol)
   Genes: WP_010008212.1

31. Inosine hydrolase, EC 3.2.2.8
   H2O + Inosine -> Hypoxanthine + D-Ribose  (cytosol)
   Genes: WP_010007258.1

32. Hypoxanthine phosphoribosyltransferase (Hypoxanthine), EC 2.4.2.8
   Hypoxanthine + 5-Phospho-alpha-D-ribose 1-diphosphate -> IMP + Diphosphate  (cytosol)
   Genes: WP_010007512.1

33. Purine-nucleoside phosphorylase (Inosine), EC 2.4.2.15
   Inosine + Phosphate <-> Hypoxanthine + Alpha-D-Ribose 1-phosphate  (cytosol)

34. Purine-nucleoside phosphorylase (Guanosine), EC 2.4.2.15
   Guanosine + Phosphate <-> Guanine + Alpha-D-Ribose 1-phosphate  (cytosol)

35. Guanine phosphoribosyltransferase, EC 2.4.2.8
   Guanine + 5-Phospho-alpha-D-ribose 1-diphosphate -> GMP + Diphosphate  (cytosol)
   Genes: WP_010007512.1 or WP_010007714.1

36. Guanylate kinase (GMP:ATP), EC 2.7.4.8
   ATP + GMP <-> ADP + GDP  (cytosol)
   Genes: WP_010006642.1 or WP_029508584.1

37. 5'-nucleotidase (GMP), EC 3.1.3.5
   GMP + H2O -> Guanosine + Phosphate  (cytosol)
   Genes: WP_010008212.1

38. Purine-nucleoside phosphorylase (Deoxyguanosine), EC 2.4.2.4
   Deoxyguanosine + Phosphate <-> 2-Deoxy-D-ribose 1-phosphate + Guanine  (cytosol)

39. Purine-nucleoside phosphorylase (Deoxyadenosine), EC 2.4.2.1
   Deoxyadenosine + Phosphate <-> 2-Deoxy-D-ribose 1-phosphate + Adenine  (cytosol)

40. Adenine deaminase, EC 3.5.4.2
   Adenine + H+ + H2O -> Hypoxanthine + Ammonium  (cytosol)
   Genes: WP_010007703.1

41. Adenine phosphoribosyltransferase, EC 2.4.2.8
   Adenine + 5-Phospho-alpha-D-ribose 1-diphosphate -> AMP + Diphosphate  (cytosol)
   Genes: WP_010007714.1 or WP_010008667.1

42. Nucleoside-diphosphate kinase (ATP:UDP), EC 2.7.4.6
   ATP + UDP <-> ADP + UTP  (cytosol)

43. Nicotinate-nucleotide adenylyltransferase, EC 2.7.7.18
   ATP + H+ + Nicotinate D-ribonucleotide <-> Deamino-NAD+ + Diphosphate  (cytosol)
   Genes: WP_010008698.1

44. 5'-nucleotidase (CMP), EC 3.1.3.91
   CMP + H2O -> Cytidine + Phosphate  (cytosol)
   Genes: WP_010008212.1

45. Cytidine deaminase, EC 3.5.4.5
   Cytidine + H+ + H2O -> Ammonium + Uridine  (cytosol)
   Genes: WP_010007343.1

46. 5'-nucleotidase (dAMP), EC 3.1.3.89
   DAMP + H2O -> Deoxyadenosine + Phosphate  (cytosol)
   Genes: WP_010008212.1

47. 5'-nucleotidase (AMP), EC 3.1.3.5
   AMP + H2O -> Adenosine + Phosphate  (cytosol)
   Genes: WP_010008212.1

48. Adenosine kinase, EC 2.7.1.74
   Adenosine + ATP -> ADP + AMP + H+  (cytosol)
   Genes: WP_010007259.1

49. 5'-nucleotidase (dGMP), EC 3.1.3.89
   DGMP + H2O -> Deoxyguanosine + Phosphate  (cytosol)
   Genes: WP_010008212.1

50. Nucleoside-triphosphatase (GTP), EC 3.6.5.6
   GTP + H2O -> GDP + H+ + Phosphate  (cytosol)
   Genes: WP_029508729.1

51. Nucleoside-triphosphatase (CTP), EC 3.6.1.5
   CTP + H2O -> CDP + H+ + Phosphate  (cytosol)
   Genes: WP_029508729.1

52. Nucleoside triphosphate pyrophosphorylase (ctp), EC 3.6.1.8
   CTP + H2O -> CMP + H+ + Diphosphate  (cytosol)
   Genes: WP_010008090.1

53. Pyruvate kinase(3), EC 2.7.1.40
   GDP + H+ + Phosphoenolpyruvate -> GTP + Pyruvate  (cytosol)

54. Ribonucleoside-diphosphate reductase (ADP), EC 1.17.4.1
   ADP + Reduced thioredoxin -> DADP + H2O + Oxidized thioredoxin  (cytosol)
   Genes: WP_010008080.1

55. Ribonucleoside-diphosphate reductase (GDP), EC 1.17.4.1
   GDP + Reduced thioredoxin -> DGDP + H2O + Oxidized thioredoxin  (cytosol)
   Genes: WP_010008080.1

56. Ribonucleoside-diphosphate reductase (UDP), EC 1.17.4.1
   Reduced thioredoxin + UDP -> DUDP + H2O + Oxidized thioredoxin  (cytosol)
   Genes: WP_010008080.1

57. Ribonucleoside triphosphate reductase  GTP, EC 1.17.4.2
   GTP + Reduced thioredoxin -> DGTP + H2O + Oxidized thioredoxin  (cytosol)